(R)-pantothenate biosynthesis in Obba rivulosa

Class: Cofactor biosynthesis. Proteins placed by automatic annotation (unreviewed entries).

Sub-pathway: (R)-pantoate from 3-methyl-2-oxobutanoate
Step 1 of 2: 3-methyl-2-oxobutanoate hydroxymethyltransferase (EC 2.1.2.11). Genes: OBBRIDRAFT_792687 (A0A8E2AVG3)
  (6R)-5,10-methylene-5,6,7,8-tetrahydrofolate + 3-methyl-2-oxobutanoate + H2O = 2-dehydropantoate + (6S)-5,6,7,8-tetrahydrofolate [RHEA:11824]

Sub-pathway: (R)-pantothenate from (R)-pantoate and beta-alanine
Step 1 of 1: pantoate--beta-alanine ligase (AMP-forming) (EC 6.3.2.1). Genes: OBBRIDRAFT_792226 (A0A8E2DLY8)
  (R)-pantoate + beta-alanine + ATP = (R)-pantothenate + AMP + diphosphate + H(+) [RHEA:10912]
